Organism: Oryza punctata. Proteins placed by automatic annotation (unreviewed entries).

Sub-pathway: (R)-pantoate from 3-methyl-2-oxobutanoate
Step 1 of 2: 3-methyl-2-oxobutanoate hydroxymethyltransferase (EC 2.1.2.11). Genes: OPUNC01G07700 (A0A0E0JFU1), OPUNC01G07710 (A0A0E0JFU2)
  (6R)-5,10-methylene-5,6,7,8-tetrahydrofolate + 3-methyl-2-oxobutanoate + H2O = 2-dehydropantoate + (6S)-5,6,7,8-tetrahydrofolate [RHEA:11824]

Sub-pathway: (R)-pantothenate from (R)-pantoate and beta-alanine
Step 1 of 1: pantoate--beta-alanine ligase (AMP-forming) (EC 6.3.2.1). Genes: OPUNC03G38280 (A0A0E0KLM2)
  (R)-pantoate + beta-alanine + ATP = (R)-pantothenate + AMP + diphosphate + H(+) [RHEA:10912]

Pathway: (R)-pantothenate biosynthesis (cofactor biosynthesis) in Oryza punctata.
